EMBL GEMs Martelella mediterranea DSM 17316 MACL11: Glycolysis / Gluconeogenesis
Organism: Martelella mediterranea DSM 17316 MACL11
20 reactions and 29 genes.
The model file names no subsystems; reactions are grouped by the subsystem or pathway that their identifiers have in BiGG, VMH, KEGG or MetaCyc, so a group may be only a fragment of its pathway.

reaction | equation | compartment | EC | gene rule | PMID
ALCD2y: Alcohol dehydrogenase (ethanol, NADP) | Ethanol + Nicotinamide adenine dinucleotide phosphate <-> Acetaldehyde + H+ + Nicotinamide adenine dinucleotide phosphate - reduced | cytosol | 1.1.1.1, 1.1.1.184, 1.1.1.2 | WP_018067525.1 | -
ENO: Enolase | D-Glycerate 2-phosphate <-> H2O + Phosphoenolpyruvate | cytosol | 4.2.1.11 | WP_018063070.1 | -
PYK: Pyruvate kinase | ADP + H+ + Phosphoenolpyruvate -> ATP + Pyruvate | cytosol | 2.7.1.40 | WP_018062987.1 or WP_018066310.1 | -
PDH: Pyruvate dehydrogenase | Coenzyme A + Nicotinamide adenine dinucleotide + Pyruvate -> Acetyl-CoA + CO2 + Nicotinamide adenine dinucleotide - reduced | cytosol | 2.3.1.12 | WP_018063957.1 and WP_018063958.1 and WP_018063959.1 | -
FBA: Fructose-bisphosphate aldolase | D-Fructose 1,6-bisphosphate <-> Dihydroxyacetone phosphate + Glyceraldehyde 3-phosphate | cytosol | 4.1.2.13 | WP_018062832.1 or WP_018067223.1 | -
TPI: Triose-phosphate isomerase | Dihydroxyacetone phosphate <-> Glyceraldehyde 3-phosphate | cytosol | 5.3.1.1 | WP_018063726.1 or WP_018067717.1 or WP_026173748.1 | -
GAPD: Glyceraldehyde-3-phosphate dehydrogenase | Glyceraldehyde 3-phosphate + Nicotinamide adenine dinucleotide + Phosphate <-> 3-Phospho-D-glyceroyl phosphate + H+ + Nicotinamide adenine dinucleotide - reduced | cytosol | 1.2.1.59 | WP_018066645.1 | -
PGK: Phosphoglycerate kinase | 3-Phospho-D-glycerate + ATP <-> 3-Phospho-D-glyceroyl phosphate + ADP | cytosol | 2.7.2.3 | WP_018063726.1 | -
FBP: Fructose-bisphosphatase | D-Fructose 1,6-bisphosphate + H2O -> D-Fructose 6-phosphate + Phosphate | cytosol | 3.1.3.11 | WP_018064860.1 | -
G6PI3: Glucose 6 phosphate isomerase | Beta D glucose 6 phosphate <-> D-Fructose 6-phosphate | cytosol | 5.3.1.9 | WP_018065721.1 | -
PGI: Glucose-6-phosphate isomerase | D-Glucose 6-phosphate <-> D-Fructose 6-phosphate | cytosol | 5.3.1.9 | WP_018065721.1 | -
HEX1: Hexokinase (D-glucose:ATP) | ATP + D-Glucose -> ADP + D-Glucose 6-phosphate + H+ | cytosol | 2.7.1.2 | WP_018063989.1 or WP_018064289.1 or WP_018065194.1 or WP_026173824.1 or WP_079921061.1 | -
PEPCK_re: PEPCK re | GTP + Oxaloacetate -> CO2 + GDP + Phosphoenolpyruvate | cytosol | 4.1.1.32 | WP_018065321.1 | -
PGM: Phosphoglycerate mutase | D-Glycerate 2-phosphate <-> 3-Phospho-D-glycerate | cytosol | 5.4.2.12 | WP_018064207.1 or WP_018065192.1 | -
GLBRAN2: 1,4-alpha-glucan branching enzyme (glycogen -> bglycogen) | Glycogen -> Branching glycogen | cytosol | 2.4.1.18 | WP_018065475.1 | -
GLCP2: Glycogen phosphorylase | Branching glycogen + Phosphate -> D-Glucose 1-phosphate | cytosol | 2.4.1.1 | WP_018065474.1 | -
GLGC: Glucose-1-phosphate adenylyltransferase | ATP + D-Glucose 1-phosphate + H+ -> ADPglucose + Diphosphate | cytosol | 2.7.7.27 | WP_018064847.1 or WP_018065476.1 | -
GLCS1: Glycogen synthase (ADPGlc) | ADPglucose -> ADP + Glycogen + H+ | cytosol | 2.4.1.21 | WP_018065477.1 | -
GLCP: Glycogen phosphorylase | Glycogen + Phosphate -> D-Glucose 1-phosphate | cytosol | - | WP_018065474.1 | -
GLDBRAN2: Glycogen debranching enzyme (bglycogen -> glycogen) | Branching glycogen -> Glycogen | cytosol | 2.4.1.18 | WP_018065479.1 | -

Genes: WP_018067525.1, WP_018063070.1, WP_018062832.1, WP_018067223.1, WP_018064860.1, WP_018065721.1, WP_018066645.1, WP_018065475.1, WP_018065474.1, WP_018065477.1, WP_018065479.1, WP_018064847.1, WP_018065476.1, WP_018063989.1, WP_018064289.1, WP_018065194.1, WP_026173824.1, WP_079921061.1, WP_018063957.1, WP_018063958.1, WP_018063959.1, WP_018065321.1, WP_018063726.1, WP_018064207.1, WP_018065192.1, WP_018062987.1, WP_018066310.1, WP_018067717.1, WP_026173748.1